RNA processing > mRNA silencing > transacting siRNA pathway > DRB4-DRB7.1 dsRNA-binding regulator complex > component DRB7
Vanilla planifolia, MapMan bin assignment (PLAZA 5.0)

Identifier: 16.9.1.4.2
Parent bin: RNA processing > mRNA silencing > transacting siRNA pathway > DRB4-DRB7.1 dsRNA-binding regulator complex

Genes assigned to this bin (1):
- HPP92_005311
